Coenzyme A biosynthesis in Pseudothermotoga thermarum DSM 5069

Class: Cofactor biosynthesis. Proteins placed by automatic annotation (unreviewed entries).

Sub-pathway: CoA from (R)-pantothenate
Step 1 of 5: pantothenate kinase (EC 2.7.1.33). Genes: coaX (Theth_0611, F7YXQ5)
  (R)-pantothenate + ATP = (R)-4'-phosphopantothenate + ADP + H(+) [RHEA:16373]
Step 3 of 5: phosphopantothenoylcysteine decarboxylase (EC 4.1.1.36); phosphopantothenate--cysteine ligase (CTP) (EC 6.3.2.5). Genes: coaBC (Theth_0058, F7YU69)
  N-[(R)-4-phosphopantothenoyl]-L-cysteine + H(+) = (R)-4'-phosphopantetheine + CO2 [RHEA:16793]
  (R)-4'-phosphopantothenate + L-cysteine + CTP = N-[(R)-4-phosphopantothenoyl]-L-cysteine + CMP + diphosphate + H(+) [RHEA:19397]
Step 4 of 5: pantetheine-phosphate adenylyltransferase (EC 2.7.7.3). Genes: coaD (Theth_0843, F7YYA6)
  (R)-4'-phosphopantetheine + ATP + H(+) = 3'-dephospho-CoA + diphosphate [RHEA:19801]
Step 5 of 5: dephospho-CoA kinase (EC 2.7.1.24). Genes: coaE (Theth_0339, F7YVD1)
  3'-dephospho-CoA + ATP = ADP + CoA + H(+) [RHEA:18245]
